# RNA processing > pre-mRNA splicing > U2-type-intron-specific major spliceosome > U1 small nuclear ribonucleoprotein particle (snRNP) > accessory protein activities

Organism: Cenchrus purpureus
Source: MapMan bin assignment (PLAZA 5.0)

RNA processing > pre-mRNA splicing > U2-type-intron-specific major spliceosome > U1 small nuclear ribonucleoprotein particle (snRNP) > accessory protein activities > pre-mRNA splicing factor (RBM25) (1):
GWHGAORA002246

RNA processing > pre-mRNA splicing > U2-type-intron-specific major spliceosome > U1 small nuclear ribonucleoprotein particle (snRNP) > accessory protein activities > pre-mRNA-processing protein (LUC7) (6):
- GWHGAORA024355
- GWHGAORA059740
- GWHGAORA008828
- GWHGAORA050076
- GWHGAORA020534
- GWHGAORA047463

RNA processing > pre-mRNA splicing > U2-type-intron-specific major spliceosome > U1 small nuclear ribonucleoprotein particle (snRNP) > accessory protein activities > pre-mRNA-processing protein (PRP39) (6):
GWHGAORA065129, GWHGAORA054678, GWHGAORA026376, GWHGAORA014602, GWHGAORA054681, GWHGAORA026687

RNA processing > pre-mRNA splicing > U2-type-intron-specific major spliceosome > U1 small nuclear ribonucleoprotein particle (snRNP) > accessory protein activities > pre-mRNA-processing protein (PRP40C) (2):
- GWHGAORA052230
- GWHGAORA018355

Identifier: 16.2.1.1.5
Parent bin: RNA processing > pre-mRNA splicing > U2-type-intron-specific major spliceosome > U1 small nuclear ribonucleoprotein particle (snRNP)
Child terms with annotated genes: RNA processing > pre-mRNA splicing > U2-type-intron-specific major spliceosome > U1 small nuclear ribonucleoprotein particle (snRNP) > accessory protein activities > pre-mRNA splicing factor (RBM25) (1); RNA processing > pre-mRNA splicing > U2-type-intron-specific major spliceosome > U1 small nuclear ribonucleoprotein particle (snRNP) > accessory protein activities > pre-mRNA-processing protein (LUC7) (6); RNA processing > pre-mRNA splicing > U2-type-intron-specific major spliceosome > U1 small nuclear ribonucleoprotein particle (snRNP) > accessory protein activities > pre-mRNA-processing protein (PRP39) (6); RNA processing > pre-mRNA splicing > U2-type-intron-specific major spliceosome > U1 small nuclear ribonucleoprotein particle (snRNP) > accessory protein activities > pre-mRNA-processing protein (PRP40C) (2)
